Glycerophospholipid metabolism in Strawberry lethal yellows phytoplasma (CPA) str. NZSb11

Class: Membrane lipid metabolism. Proteins placed by automatic annotation (unreviewed entries).

Member: glycerol-3-phosphate dehydrogenase [NAD(P)(+)] (EC 1.1.1.94); glycerol-3-phosphate dehydrogenase (NAD(+)) (EC 1.1.1.8). Genes: gpsA (SLY_0499, R4S0V5)
  sn-glycerol 3-phosphate + NAD(+) = dihydroxyacetone phosphate + NADH + H(+) [RHEA:11092]
  sn-glycerol 3-phosphate + NADP(+) = dihydroxyacetone phosphate + NADPH + H(+) [RHEA:11096]
